Ether lipid metabolism - Penaeus japonicus (kuruma prawn)
KEGG pathway pja00565
Organism: Penaeus japonicus (kuruma prawn) (Eukaryotes > Animals > other Arthropods > Crustaceans)
Projected from a reference pathway through KEGG orthologs, so not all of it need apply to this organism.
Class: Metabolism > Lipid metabolism

[Reactions]
- 1-(1-Alkenyl)-sn-glycero-3-phosphocholine => sn-Glycero-3-phosphocholine. 1-(1-Alkenyl)-sn-glycero-3-phosphocholine + H2O <=> Aldehyde + sn-Glycero-3-phosphocholine (R02745, EC 3.3.2.2). Catalysed by alkenylglycerophosphocholine hydrolase: LOC122247687 (122247687), LOC122265225 (122265225), LOC122265226 (122265226).
- sn-Glycero-3-phosphoethanolamine => 1-(1-Alkenyl)-sn-glycero-3-phosphoethanolamine. 1-(1-Alkenyl)-sn-glycero-3-phosphoethanolamine + H2O <=> Aldehyde + sn-Glycero-3-phosphoethanolamine (R03415, EC 3.3.2.2). Catalysed by alkenylglycerophosphocholine hydrolase: LOC122247687, LOC122265225, LOC122265226.
- O-1-Alk-1-enyl-2-acyl-sn-glycero-3-phosphoethanolamine => 1-(1-Alkenyl)-sn-glycero-3-phosphoethanolamine. O-1-Alk-1-enyl-2-acyl-sn-glycero-3-phosphoethanolamine + H2O <=> 1-(1-Alkenyl)-sn-glycero-3-phosphoethanolamine + Carboxylate (R07379, EC 3.1.1.4). Catalysed by secretory phospholipase A2: LOC122245711 (122245711), LOC122247463 (122247463), LOC122248070 (122248070), LOC122251261 (122251261), LOC122261530 (122261530), LOC122265343 (122265343), LOC122266551 (122266551); cytosolic phospholipase A2: 122242258; calcium-independent phospholipase A2: 122261956.
- 1-(1-Alkenyl)-sn-glycero-3-phosphoethanolamine => 1-(1-Alkenyl)-sn-glycerol. 1-(1-Alkenyl)-sn-glycero-3-phosphoethanolamine + H2O <=> 1-(1-Alkenyl)-sn-glycerol + Ethanolamine phosphate (R07380, EC 3.1.4.-). Catalysed by ectonucleotide pyrophosphatase/phosphodiesterase family member 6: LOC122247279 (122247279), LOC122251385 (122251385), LOC122262531 (122262531), LOC122264560 (122264560).
- 1-(1-Alkenyl)-sn-glycero-3-phosphoethanolamine => 1-(1-Alkenyl)-sn-glycero-3-phosphate. 1-(1-Alkenyl)-sn-glycero-3-phosphoethanolamine + H2O <=> 1-(1-Alkenyl)-sn-glycero-3-phosphate + Ethanolamine (R07388, EC 3.1.4.39). Catalysed by lysophospholipase D: LOC122254006 (122254006).
- O-1-Alk-1-enyl-2-acyl-sn-glycero-3-phosphoethanolamine => 2-Acyl-1-(1-alkenyl)-sn-glycero-3-phosphate. O-1-Alk-1-enyl-2-acyl-sn-glycero-3-phosphoethanolamine + H2O <=> 2-Acyl-1-(1-alkenyl)-sn-glycero-3-phosphate + Ethanolamine (R07385, EC 3.1.4.4). Catalysed by phospholipase D3/4: LOC122264833 (122264833).
- 2-Acetyl-1-alkyl-sn-glycero-3-phosphocholine => 1-Organyl-2-lyso-sn-glycero-3-phosphocholine. 2-Acetyl-1-alkyl-sn-glycero-3-phosphocholine + H2O <=> 1-Organyl-2-lyso-sn-glycero-3-phosphocholine + Acetate (R04452, EC 3.1.1.47). Catalysed by platelet-activating factor acetylhydrolase: 122247476; platelet-activating factor acetylhydrolase IB subunit alpha: Lis-1 (122257386); platelet-activating factor acetylhydrolase IB subunit beta/gamma: Paf-AHalpha (122254484).
- 1-Organyl-2-lyso-sn-glycero-3-phosphocholine => 2-Acetyl-1-alkyl-sn-glycero-3-phosphocholine. Acetyl-CoA + 1-Organyl-2-lyso-sn-glycero-3-phosphocholine <=> CoA + 2-Acetyl-1-alkyl-sn-glycero-3-phosphocholine (R03437, EC 2.3.1.67). Catalysed by lysophosphatidylcholine acyltransferase / lyso-PAF acetyltransferase: LPCAT (122252046).
- 1-Organyl-2-lyso-sn-glycero-3-phosphocholine => 1-Radyl-2-acyl-sn-glycero-3-phosphocholine. Acyl-CoA + 1-Organyl-2-lyso-sn-glycero-3-phosphocholine <=> CoA + 1-Radyl-2-acyl-sn-glycero-3-phosphocholine (R03438, EC 2.3.1.23). Catalysed by lysophosphatidylcholine acyltransferase / lyso-PAF acetyltransferase: LPCAT.
- 1-Radyl-2-acyl-sn-glycero-3-phosphocholine => 1-Organyl-2-lyso-sn-glycero-3-phosphocholine. 1-Radyl-2-acyl-sn-glycero-3-phosphocholine + H2O <=> 1-Organyl-2-lyso-sn-glycero-3-phosphocholine + Carboxylate (R07387, EC 3.1.1.4). Catalysed by secretory phospholipase A2: LOC122245711, LOC122247463, LOC122248070, LOC122251261, LOC122261530, LOC122265343, LOC122266551; cytosolic phospholipase A2: 122242258; calcium-independent phospholipase A2: 122261956.
- 2-Acyl-1-alkyl-sn-glycero-3-phosphate => 1-Alkyl-2-acylglycerol. 2-Acyl-1-alkyl-sn-glycero-3-phosphate + H2O <=> 1-Alkyl-2-acylglycerol + Orthophosphate (R04162, EC 3.1.3.4). Catalysed by phospholipid phosphatase: wun (122255696), LOC122264088 (122264088).
- Galactosyl-1-alkyl-2-acylglycerol => Seminolipid. 3'-Phosphoadenylyl sulfate + Galactosyl-1-alkyl-2-acylglycerol <=> Adenosine 3',5'-bisphosphate + Seminolipid (R10805, EC 2.8.2.11). Catalysed by galactosylceramide sulfotransferase: LOC122245091 (122245091), LOC122248627 (122248627), LOC122248991 (122248991), LOC122249189 (122249189), LOC122251577 (122251577), LOC122251851 (122251851), LOC122255180 (122255180), 122265609.
- Acylglycerone phosphate => O-Alkylglycerone phosphate. Acylglycerone phosphate + Long-chain alcohol <=> O-Alkylglycerone phosphate + Long-chain acid anion (R04311, EC 2.5.1.26). Catalysed by alkyldihydroxyacetonephosphate synthase: Agps (122268073).
